MapMan bin: Protein homeostasis > ubiquitin-proteasome system > ubiquitin-fold protein conjugation > Cullin-based ubiquitylation complexes > CUL4-DDB1 E3 ubiquitin ligase complexes > core adapter component DDB1
Species: Chara braunii
Database: MapMan bin assignment (PLAZA 5.0)
Identifier: 19.2.2.8.3.2
Parent bin: Protein homeostasis > ubiquitin-proteasome system > ubiquitin-fold protein conjugation > Cullin-based ubiquitylation complexes > CUL4-DDB1 E3 ubiquitin ligase complexes

Genes assigned to this bin (1):
- CBR_g19725
